Organism: Spirosoma rhododendri. Proteins placed by automatic annotation (unreviewed entries).

Sub-pathway: D-alanine from L-alanine
Step 1 of 1: alanine racemase (EC 5.1.1.1). Genes: HH216_16330 (A0A7L5DN27)
  L-alanine = D-alanine [RHEA:20249]

Pathway: D-alanine biosynthesis (amino-acid biosynthesis) in Spirosoma rhododendri.
